Clusters of the STRING functional association network
Organism: Cajanus cajan
Each line gives the genes, then the name.

KK1_040722, KK1_039265, KK1_030939, KK1_003429, KK1_019687 -> Serine carboxypeptidases, histidine active site, and Lignin degradation
KK1_048978, KK1_047537, KK1_045853, KK1_044634, KK1_042303, KK1_040636, KK1_039189, KK1_036685, KK1_031364, KK1_029538, KK1_027969, KK1_027238, KK1_026081, KK1_025344, KK1_024453, KK1_000161, KK1_000983, KK1_000956, KK1_001889, KK1_002659, KK1_004056, KK1_013738, KK1_013743, KK1_013744, KK1_015011, KK1_015014, KK1_015038, KK1_015184, KK1_015318, KK1_015621, KK1_023343, KK1_016934, KK1_016933, KK1_018973, KK1_019706, KK1_024222, KK1_008562, KK1_010154, KK1_010448, KK1_006601, KK1_006887, KK1_006985, KK1_007502, KK1_007597 -> Mixed, incl. ABC-transporter, N-terminal domain, and Lysosomal transport
KK1_048978, KK1_047537, KK1_045853, KK1_044634, KK1_042303, KK1_040636, KK1_039189, KK1_029538, KK1_027969, KK1_026081, KK1_025344, KK1_000161, KK1_000983, KK1_000956, KK1_001889, KK1_004056, KK1_013738, KK1_013743, KK1_013744, KK1_015011, KK1_015014, KK1_015038, KK1_015184, KK1_016934, KK1_016933, KK1_018973, KK1_024222, KK1_008562, KK1_006601, KK1_007502, KK1_007597 -> Mixed, incl. ABC-transporter, N-terminal domain, and Cytochrome b561/Cytochrome b reductase 1-like
KK1_044634, KK1_042303, KK1_040636, KK1_039189, KK1_029538, KK1_027969, KK1_026081, KK1_000161, KK1_000956, KK1_004056, KK1_013738, KK1_013743, KK1_013744, KK1_015014, KK1_015038, KK1_016934, KK1_018973, KK1_024222, KK1_008562, KK1_006601, KK1_007502, KK1_007597 -> Mixed, incl. ABC-transporter, N-terminal domain, and Cytochrome b561/Cytochrome b reductase 1-like
KK1_042303, KK1_040636, KK1_039189, KK1_029538, KK1_000956, KK1_016934, KK1_018973, KK1_024222, KK1_007502, KK1_007597 -> Mixed, incl. Cytochrome b561/Cytochrome b reductase 1-like, and ABC-transporter, N-terminal domain
KK1_042303, KK1_029538, KK1_018973, KK1_024222, KK1_007502 -> Cytochrome b561/Cytochrome b reductase 1-like, and Putative S-adenosyl-L-methionine-dependent methyltransferase
KK1_044634, KK1_027969, KK1_026081, KK1_000161, KK1_004056, KK1_013743, KK1_013744, KK1_015038, KK1_008562, KK1_006601 -> Mixed, incl. ABC transporter, and Regulation of vesicle fusion
KK1_027969, KK1_026081, KK1_000161, KK1_004056, KK1_008562 -> Mixed, incl. Regulation of vesicle fusion, and P-type divalent copper transporter activity
KK1_048978, KK1_045853, KK1_025344, KK1_001889, KK1_015011, KK1_015184, KK1_016933 -> Cutin transport, and ABC-transporter, N-terminal domain
KK1_036685, KK1_031364, KK1_027238, KK1_024453, KK1_015318, KK1_023343, KK1_019706, KK1_010154, KK1_010448, KK1_006887, KK1_006985 -> Mixed, incl. Heparan-alpha-glucosaminide N-acetyltransferase, catalytic domain, and Alpha-N-acetylglucosaminidase
KK1_036685, KK1_027238, KK1_015318, KK1_019706, KK1_010154, KK1_010448 -> Mixed, incl. Heparan-alpha-glucosaminide N-acetyltransferase, catalytic domain, and Alpha-N-acetylglucosaminidase
KK1_047586, KK1_045649, KK1_043104, KK1_041934, KK1_041728, KK1_041729, KK1_041430, KK1_036436, KK1_036387, KK1_034622, KK1_029754, KK1_029536, KK1_028943, KK1_028865, KK1_028187, LSM1, KK1_027342, LSM4, KK1_025026, KK1_025063, KK1_000598, LSM1-2, KK1_023271, KK1_023437, KK1_016026, KK1_017343, KK1_017354, KK1_017342, KK1_018199, KK1_019017, KK1_010712, KK1_020167, KK1_020480 -> Mixed, incl. mRNA decay by 5 to 3 exoribonuclease, and Diphosphoinositol polyphosphate phosphohydrolase-like, NUDIX domain
KK1_048110, KK1_036681, KK1_046965, KK1_044149, KK1_043855, KK1_043675, KK1_043472, KK1_043427, KK1_042627, KK1_041792, KK1_040263, KK1_039887, KK1_039466, KK1_038523, KK1_034901, KK1_034856, KK1_034526, KK1_034244, KK1_033849, KK1_032211, KK1_031913, KK1_031363, KK1_031352, KK1_029367, KK1_028066, KK1_028034, KK1_027506, KK1_026794, KK1_026682, KK1_025339, KK1_025136, KK1_024998, KK1_000163, KK1_000318, KK1_000584, KK1_001396, KK1_003446, KK1_003985, KK1_004067, KK1_014082, KK1_015643, KK1_016530, KK1_018713, KK1_019310, KK1_012155, KK1_024032, KK1_024190, KK1_022108, KK1_008363, KK1_004894, KK1_008990, KK1_004852, KK1_005634, KK1_005669, KK1_007382, KK1_020835, KK1_050105, KK1_048908, KK1_048127 -> Protein MAINTENANCE OF MERISTEMS-like, and Ribonuclease H-like domain, plant type
KK1_036681, KK1_046965, KK1_043855, KK1_043675, KK1_043472, KK1_043427, KK1_041792, KK1_039466, KK1_034901, KK1_034526, KK1_034244, KK1_033849, KK1_032211, KK1_031913, KK1_031363, KK1_029367, KK1_028034, KK1_027506, KK1_026794, KK1_026682, KK1_025136, KK1_024998, KK1_000163, KK1_000318, KK1_000584, KK1_003446, KK1_003985, KK1_014082, KK1_015643, KK1_016530, KK1_019310, KK1_012155, KK1_024190, KK1_008363, KK1_004894, KK1_008990, KK1_004852, KK1_007382, KK1_020835, KK1_050105, KK1_048908 -> Mixed, incl. Protein MAINTENANCE OF MERISTEMS-like, and Protein of unknown function DUF2921
KK1_043104, KK1_041934, KK1_041728, KK1_041729, KK1_041430, KK1_036436, KK1_036387, KK1_034622, KK1_029754, KK1_028943, KK1_028865, LSM1, KK1_027342, LSM4, KK1_025026, LSM1-2, KK1_023437, KK1_016026, KK1_017343, KK1_017354, KK1_017342, KK1_019017, KK1_010712, KK1_020167, KK1_020480 -> mRNA decay by 5 to 3 exoribonuclease, and Diphosphoinositol polyphosphate phosphohydrolase-like, NUDIX domain
KK1_036681, KK1_043855, KK1_043675, KK1_043472, KK1_043427, KK1_039466, KK1_034526, KK1_034244, KK1_033849, KK1_032211, KK1_031913, KK1_031363, KK1_027506, KK1_026794, KK1_025136, KK1_024998, KK1_000163, KK1_000318, KK1_003446, KK1_003985, KK1_014082, KK1_015643, KK1_016530, KK1_019310, KK1_012155, KK1_024190, KK1_008363, KK1_004894, KK1_008990, KK1_004852, KK1_007382, KK1_020835, KK1_050105, KK1_048908 -> Mixed, incl. Protein MAINTENANCE OF MERISTEMS-like, and Protein of unknown function DUF2921
KK1_039466, KK1_034526, KK1_034244, KK1_031913, KK1_031363, KK1_027506, KK1_026794, KK1_025136, KK1_024998, KK1_000163, KK1_014082, KK1_016530, KK1_012155, KK1_024190, KK1_008363, KK1_004852 -> Mostly uncharacterized, incl. Protein of unknown function DUF2921, and 25S rRNA (uridine-N(3))-methyltransferase BMT5-like
KK1_039466, KK1_034244, KK1_027506, KK1_025136, KK1_000163, KK1_014082, KK1_016530, KK1_012155, KK1_024190, KK1_008363, KK1_004852 -> Mostly uncharacterized, incl. Protein of unknown function DUF2921, and 25S rRNA (uridine-N(3))-methyltransferase BMT5-like
KK1_034244, KK1_000163, KK1_014082, KK1_016530, KK1_008363 -> Mixed, incl. Protein of unknown function DUF2921, and B3 DNA binding domain
KK1_043472, KK1_043427, KK1_033849, KK1_000318, KK1_003446, KK1_015643, KK1_019310, KK1_004894, KK1_008990, KK1_007382, KK1_050105, KK1_048908 -> Protein MAINTENANCE OF MERISTEMS-like, and Ribonuclease H-like domain, plant type
KK1_043427, KK1_033849, KK1_000318, KK1_003446, KK1_008990 -> Protein MAINTENANCE OF MERISTEMS-like, and Ribonuclease H-like domain, plant type
KK1_043104, KK1_041430, KK1_036387, KK1_034622, KK1_029754, KK1_028943, KK1_028865, LSM1, KK1_027342, LSM4, KK1_025026, LSM1-2, KK1_016026, KK1_017343, KK1_017354, KK1_017342, KK1_019017, KK1_010712, KK1_020167, KK1_020480 -> mRNA decay by 5 to 3 exoribonuclease, and Diphosphoinositol polyphosphate phosphohydrolase-like, NUDIX domain
KK1_043472, KK1_015643, KK1_019310, KK1_004894, KK1_007382, KK1_048908 -> Protein MAINTENANCE OF MERISTEMS-like, and Ribonuclease H-like domain, plant type
KK1_046965, KK1_041792, KK1_034901, KK1_029367, KK1_026682, KK1_000584 -> Regulation of chlorophyll biosynthetic process, and Protein MAINTENANCE OF MERISTEMS-like
KK1_048110, KK1_042627, KK1_040263, KK1_039887, KK1_038523, KK1_034856, KK1_031352, KK1_025339, KK1_001396, KK1_004067, KK1_018713, KK1_024032, KK1_022108, KK1_005634, KK1_005669 -> Protein MAINTENANCE OF MERISTEMS-like, and Transaminase activity
KK1_038523, KK1_001396, KK1_004067, KK1_018713, KK1_024032, KK1_022108 -> Protein MAINTENANCE OF MERISTEMS-like, and Transaminase activity
KK1_043104, KK1_034622, KK1_029754, KK1_028865, LSM1, KK1_027342, LSM4, KK1_025026, LSM1-2, KK1_017343, KK1_017354, KK1_017342, KK1_019017, KK1_010712, KK1_020480 -> mRNA decay by 5 to 3 exoribonuclease
KK1_048110, KK1_042627, KK1_040263, KK1_039887, KK1_025339, KK1_005634 -> Protein MAINTENANCE OF MERISTEMS-like, and Reverse transcriptase zinc-binding domain
KK1_043537, KK1_033976, KK1_028061, KK1_001408, KK1_001895, KK1_002826, KK1_023272, KK1_017557, KK1_018424, KK1_008791, KK1_010172, KK1_006872 -> Protein MAINTENANCE OF MERISTEMS-like, and Ribonuclease H-like domain, plant type
KK1_033976, KK1_028061, KK1_001895, KK1_002826, KK1_018424 -> Protein MAINTENANCE OF MERISTEMS-like, and Ribonuclease H-like domain, plant type
KK1_034622, KK1_029754, KK1_028865, LSM1, KK1_027342, LSM4, LSM1-2, KK1_019017, KK1_010712, KK1_020480 -> mRNA decay by 5 to 3 exoribonuclease
KK1_045045, KK1_042026, KK1_040530, KK1_036314, KK1_034392, KK1_032813, KK1_032332, KK1_031146, KK1_031156, KK1_028062, KK1_014189 -> Mixed, incl. Recognition of pollen, and Regulation of chlorophyll biosynthetic process
KK1_042026, KK1_040530, KK1_036314, KK1_031156, KK1_014189 -> Recognition of pollen, and Protein MAINTENANCE OF MERISTEMS-like
KK1_034622, KK1_029754, KK1_027342, KK1_019017, KK1_010712 -> Dcp1-like decapping family, and D-aminoacyl-tRNA deacylase activity
KK1_041877, KK1_039722, KK1_026380, KK1_022880, KK1_010656 -> Protein MAINTENANCE OF MERISTEMS-like, and Ribonuclease H-like domain, plant type
KK1_046402, KK1_032560, KK1_032174, KK1_031639, KK1_030241, KK1_028363, KK1_027206, KK1_027037, KK1_000191, KK1_003303, KK1_003776, KK1_015039, KK1_023477, KK1_016730, KK1_017263, KK1_017583, KK1_017898, KK1_017934, KK1_018091, KK1_011729, KK1_012013, KK1_013160, KK1_008482, KK1_008414, KK1_009361, KK1_009550, KK1_010163, KK1_011067, KK1_005230, KK1_007159, KK1_007158, KK1_050167 -> Mostly uncharacterized, incl. Protein of unknown function DUF4666, and Barwin family
KK1_046402, KK1_027206, KK1_027037, KK1_000191, KK1_003303, KK1_015039, KK1_023477, KK1_016730, KK1_017583, KK1_017898, KK1_017934, KK1_011729, KK1_008414, KK1_010163, KK1_011067, KK1_005230, KK1_007159, KK1_007158, KK1_050167 -> Mixed, incl. Protein of unknown function DUF4666, and Barwin family
KK1_027206, KK1_027037, KK1_000191, KK1_003303, KK1_015039, KK1_023477, KK1_017583, KK1_017934, KK1_005230, KK1_050167 -> Mixed, incl. Protein of unknown function DUF4666, and Hedgehog off state
KK1_027206, KK1_003303, KK1_015039, KK1_023477, KK1_050167 -> Mixed, incl. Protein of unknown function DUF4666, and Hedgehog off state
KK1_046402, KK1_017898, KK1_010163, KK1_011067, KK1_007159 -> Barwin family, and PAN domain
